A KEGG organism pathway
Organism: Streptococcus pseudopneumoniae (Prokaryotes > Bacteria > Bacilli > Streptococcus)
Genes are placed on KEGG's reference pathway by orthology. The organism may not use every step.

[Reaction sequence 1]
(1) GTP => Formamidopyrimidine nucleoside triphosphate. GTP + H2O <=> Formamidopyrimidine nucleoside triphosphate (R00428, EC 3.5.4.16). Catalysed by GTP cyclohydrolase IA: folE (SPPN_02420).
(2) Formamidopyrimidine nucleoside triphosphate => 2,5-Diaminopyrimidine nucleoside triphosphate. Formamidopyrimidine nucleoside triphosphate + H2O <=> 2,5-Diaminopyrimidine nucleoside triphosphate + Formate (R05046, EC 3.5.4.16). Catalysed by GTP cyclohydrolase IA: folE.
(3) 2,5-Diaminopyrimidine nucleoside triphosphate <=> 2,5-Diamino-6-(5'-triphosphoryl-3',4'-trihydroxy-2'-oxopentyl)-amino-4-oxopyrimidine (R05048, EC 3.5.4.16). Catalysed by GTP cyclohydrolase IA: folE.
(4) 2,5-Diamino-6-(5'-triphosphoryl-3',4'-trihydroxy-2'-oxopentyl)-amino-4-oxopyrimidine => 7,8-Dihydroneopterin 3'-triphosphate. 7,8-Dihydroneopterin 3'-triphosphate + H2O <=> 2,5-Diamino-6-(5'-triphosphoryl-3',4'-trihydroxy-2'-oxopentyl)-amino-4-oxopyrimidine (R04639, EC 3.5.4.16). Catalysed by GTP cyclohydrolase IA: folE.
(5) 7,8-Dihydroneopterin 3'-triphosphate => 6-Carboxy-5,6,7,8-tetrahydropterin. 7,8-Dihydroneopterin 3'-triphosphate + H2O <=> 6-Carboxy-5,6,7,8-tetrahydropterin + Acetaldehyde + Triphosphate (R09959, EC 4.1.2.50). Catalysed by 6-pyruvoyltetrahydropterin/6-carboxytetrahydropterin synthase: SPPN_09465.
(6) 6-Carboxy-5,6,7,8-tetrahydropterin => 7-Carboxy-7-carbaguanine. 6-Carboxy-5,6,7,8-tetrahydropterin <=> 7-Carboxy-7-carbaguanine + Ammonia (R10002, EC 4.3.99.3). Catalysed by 7-carboxy-7-deazaguanine synthase: SPPN_09470.
(7) 7-Carboxy-7-carbaguanine => 7-Cyano-7-carbaguanine. 2 ATP + Ammonia + 7-Carboxy-7-carbaguanine <=> 2 AMP + 2 Diphosphate + 7-Cyano-7-carbaguanine (R09978, EC 6.3.4.20). Catalysed by 7-cyano-7-deazaguanine synthase: SPPN_09460.
(8) 7-Cyano-7-carbaguanine => 7-Aminomethyl-7-carbaguanine. 7-Aminomethyl-7-carbaguanine + 2 NADP+ <=> 7-Cyano-7-carbaguanine + 2 NADPH + 2 H+ (R07605, EC 1.7.1.13). Catalysed by 7-cyano-7-deazaguanine reductase: SPPN_09475.

[Reaction sequence 2 (genes listed for only part of it)]
(1) GTP => Formamidopyrimidine nucleoside triphosphate. Reaction R00428 (folE), as in step 1 of reaction sequence 1.
(2) Formamidopyrimidine nucleoside triphosphate => 2,5-Diaminopyrimidine nucleoside triphosphate. Reaction R05046 (folE), as in step 2 of reaction sequence 1.
(3) 2,5-Diaminopyrimidine nucleoside triphosphate => 2,5-Diamino-6-(5'-triphosphoryl-3',4'-trihydroxy-2'-oxopentyl)-amino-4-oxopyrimidine. Reaction R05048 (folE), as in step 3 of reaction sequence 1.
(4) 2,5-Diamino-6-(5'-triphosphoryl-3',4'-trihydroxy-2'-oxopentyl)-amino-4-oxopyrimidine => 7,8-Dihydroneopterin 3'-triphosphate. Reaction R04639 (folE), as in step 4 of reaction sequence 1.
(5) 7,8-Dihydroneopterin 3'-triphosphate => Dihydroneopterin phosphate. Reaction R04638. No gene is listed for this step.
(6) Dihydroneopterin phosphate => 7,8-Dihydroneopterin. Reaction R04621. No gene is listed for this step.
(7) 7,8-Dihydroneopterin => 6-(Hydroxymethyl)-7,8-dihydropterin. 7,8-Dihydroneopterin <=> Glycolaldehyde + 6-(Hydroxymethyl)-7,8-dihydropterin (R03504, EC 4.1.2.25). Catalysed by dihydroneopterin aldolase / 2-amino-4-hydroxy-6-hydroxymethyldihydropteridine diphosphokinase: SPPN_02425.
(8) 6-(Hydroxymethyl)-7,8-dihydropterin => 6-Hydroxymethyl-7,8-dihydropterin diphosphate. ATP + 6-(Hydroxymethyl)-7,8-dihydropterin <=> AMP + 6-Hydroxymethyl-7,8-dihydropterin diphosphate (R03503, EC 2.7.6.3). Catalysed by dihydroneopterin aldolase / 2-amino-4-hydroxy-6-hydroxymethyldihydropteridine diphosphokinase: SPPN_02425.
(9) From the product of step 7: 6-(Hydroxymethyl)-7,8-dihydropterin => Dihydropteroate. 6-(Hydroxymethyl)-7,8-dihydropterin + 4-Aminobenzoate <=> Dihydropteroate + H2O (R03066, EC 2.5.1.15). Catalysed by dihydropteroate synthase: SPPN_02410.
(10) From the product of step 8: 6-Hydroxymethyl-7,8-dihydropterin diphosphate => Dihydropteroate. 6-Hydroxymethyl-7,8-dihydropterin diphosphate + 4-Aminobenzoate <=> Diphosphate + Dihydropteroate (R03067, EC 2.5.1.15). Catalysed by dihydropteroate synthase: SPPN_02410.
(11) Dihydropteroate => Dihydrofolate. ATP + Dihydropteroate + L-Glutamate <=> ADP + Orthophosphate + Dihydrofolate (R02237, EC 6.3.2.12, 6.3.2.17). Catalysed by dihydrofolate synthase / folylpolyglutamate synthase: SPPN_01715, SPPN_02415.
(12) Dihydrofolate <=> Tetrahydrofolate. Tetrahydrofolate + NAD+ <=> Dihydrofolate + NADH + H+ (R00936, EC 1.5.1.3). Catalysed by dihydrofolate reductase: SPPN_07715. Alternatively: Tetrahydrofolate + NADP+ <=> Dihydrofolate + NADPH + H+ (R00939, EC 1.5.1.3). Catalysed by dihydrofolate reductase: SPPN_07715.

[Further reactions]
- GTP => 2,5-Diamino-6-(5-phospho-D-ribosylamino)pyrimidin-4(3H)-one. GTP + 4 H2O <=> Formate + 2,5-Diamino-6-(5-phospho-D-ribosylamino)pyrimidin-4(3H)-one + 2 Orthophosphate (R00425, EC 3.5.4.25). Catalysed by 3,4-dihydroxy 2-butanone 4-phosphate synthase / GTP cyclohydrolase II: SPPN_01590.
- 7,8-Dihydroneopterin 3'-triphosphate => 6-Pyruvoyltetrahydropterin. 7,8-Dihydroneopterin 3'-triphosphate <=> 6-Pyruvoyltetrahydropterin + Triphosphate (R04286, EC 4.2.3.12). Catalysed by 6-pyruvoyltetrahydropterin/6-carboxytetrahydropterin synthase: SPPN_09465.
- Dihydrofolate <=> Folate. Dihydrofolate + NAD+ <=> Folate + NADH + H+ (R02235, EC 1.5.1.3). Catalysed by dihydrofolate reductase: SPPN_07715.
- Folate => Tetrahydrofolate. Tetrahydrofolate + 2 NAD+ <=> Folate + 2 NADH + 2 H+ (R00937, EC 1.5.1.3). Catalysed by dihydrofolate reductase: SPPN_07715.
- Tetrahydrofolate <=> THF-L-glutamate. ATP + Tetrahydrofolate + L-Glutamate <=> ADP + Orthophosphate + THF-L-glutamate (R00942, EC 6.3.2.17). Catalysed by dihydrofolate synthase / folylpolyglutamate synthase: SPPN_01715, SPPN_02415.
- Folate => Tetrahydrofolate. Tetrahydrofolate + 2 NADP+ <=> Folate + 2 NADPH + 2 H+ (R00940, EC 1.5.1.3). Catalysed by dihydrofolate reductase: SPPN_07715.
- Dihydrofolate <=> Folate. Dihydrofolate + NADP+ <=> Folate + NADPH + H+ (R02236, EC 1.5.1.3). Catalysed by dihydrofolate reductase: SPPN_07715.
- 7,8-Dihydrobiopterin => Tetrahydrobiopterin. Tetrahydrobiopterin + NADP+ <=> 7,8-Dihydrobiopterin + NADPH + H+ (R11765, EC 1.5.1.3). Catalysed by dihydrofolate reductase: SPPN_07715.
- Chorismate => 4-Amino-4-deoxychorismate. Chorismate + L-Glutamine <=> 4-Amino-4-deoxychorismate + L-Glutamate (R01716, EC 2.6.1.85). Catalysed by para-aminobenzoate synthetase / 4-amino-4-deoxychorismate lyase: SPPN_03475.
- 4-Amino-4-deoxychorismate => 4-Aminobenzoate. 4-Amino-4-deoxychorismate <=> 4-Aminobenzoate + Pyruvate (R05553, EC 4.1.3.38). Catalysed by para-aminobenzoate synthetase / 4-amino-4-deoxychorismate lyase: SPPN_03475.
- THF-polyglutamate <=> THF-polyglutamate. ATP + THF-polyglutamate(n) + L-Glutamate <=> ADP + Orthophosphate + THF-polyglutamate(n+1) (R04241, EC 6.3.2.17). Catalysed by dihydrofolate synthase / folylpolyglutamate synthase: SPPN_01715, SPPN_02415.

[Compounds on the reference map, across all species]
GTP; Tetrahydrofolate; 5-Phospho-alpha-D-ribose 1-diphosphate; 4-Hydroxybenzoate; Chorismate; Glycolaldehyde; Dihydrobiopterin; Tetrahydrobiopterin; Dihydrofolate; Folate; 4-Aminobenzoate; Sepiapterin; Dihydropteroate; 5,6,7,8-Tetrahydromethanopterin; 6-(Hydroxymethyl)-7,8-dihydropterin; 2,5-Diamino-6-(5-phospho-D-ribosylamino)pyrimidin-4(3H)-one; Pyrimidodiazepine; 7,8-Dihydrobiopterin; THF-polyglutamate; 6-Pyruvoyltetrahydropterin; 6-Lactoyl-5,6,7,8-tetrahydropterin; 6-Hydroxymethyl-7,8-dihydropterin diphosphate; 7,8-Dihydroneopterin; 7,8-Dihydroneopterin 3'-triphosphate; Formamidopyrimidine nucleoside triphosphate; 2,5-Diaminopyrimidine nucleoside triphosphate; Molybdopterin; Dihydroneopterin phosphate; Neopterin; 7,8-Dihydromethanopterin; 2,5-Diamino-6-(5'-triphosphoryl-3',4'-trihydroxy-2'-oxopentyl)-amino-4-oxopyrimidine; Biopterin; THF-L-glutamate; 4-Amino-4-deoxychorismate; 4a-Hydroxytetrahydrobiopterin; 7-Cyano-7-carbaguanine; 7-Aminomethyl-7-carbaguanine; Molybdoenzyme molybdenum cofactor; Precursor Z; Tetrahydrosarcinapterin; Adenylated molybdopterin; Guanylyl molybdenum cofactor; 6-Carboxy-5,6,7,8-tetrahydropterin; 7-Carboxy-7-carbaguanine; L-threo-Tetrahydrobiopterin; 4-(beta-D-Ribofuranosyl)aniline 5'-phosphate; N-[(7,8-Dihydropterin-6-yl)methyl]-4-(beta-D-ribofuranosyl)aniline 5'-phosphate; 7,8-Dihydroneopterin 2'-phosphate; 7,8-Dihydroneopterin 2',3'-cyclic phosphate; 5,6,7,8-Tetrahydromonapterin; 7,8-Dihydromonapterin; 7,8-Dihydroxanthopterin; 7,8-Dihydromonapterin 3'-triphosphate; 4-(beta-D-Ribofuranosyl)phenol 5'-phosphate; (8S)-3',8-Cyclo-7,8-dihydroguanosine 5'-triphosphate; Cytidylyl molybdenum cofactor; Thio-molybdenum cofactor; 6-(1'-Hydroxy-2'-oxopropyl)-tetrahydropterin

The pathway described above: Folate biosynthesis - Streptococcus pseudopneumoniae
KEGG pathway std00790
Class: Metabolism > Metabolism of cofactors and vitamins

[Modules complete in this genome]
- PreQ1 biosynthesis, GTP => 7-Aminomethyl-7-deazaguanine (M00988)

[Related pathways]
- Purine metabolism; Benzoate degradation; Phenylalanine, tyrosine and tryptophan biosynthesis; One carbon pool by folate; Methane metabolism
